AGORA2 Bacteroides uniformis ERR1022322: Glycolysis/gluconeogenesis
Organism: Bacteroides uniformis ERR1022322
22 reactions and 28 genes.

- Acetate + ATP + CoA -> Acetyl-CoA + AMP + Diphosphate in the cytosol. Acetyl Coenzyme A Synthetase (EC 6.2.1.1), no gene assigned.
- D-Glycerate 2-phosphate <-> H2O + Phosphoenolpyruvate in the cytosol. Enolase (EC 4.2.1.11), encoded by ERR1022322.contigs.RAST.CDS.147 or ERR1022322.contigs.RAST.CDS.2227.
- ADP + H+ + Phosphoenolpyruvate -> ATP + Pyruvate in the cytosol. Pyruvate Kinase (EC 2.7.1.40), encoded by ERR1022322.contigs.RAST.CDS.3634.
- ATP + phosphate + Pyruvate -> AMP + H+ + Phosphoenolpyruvate + Diphosphate in the cytosol. Pyruvate,phosphate dikinase. (EC 2.7.9.1), encoded by ERR1022322.contigs.RAST.CDS.2583.
- ATP + H2O + Pyruvate -> AMP + 2 H+ + Phosphoenolpyruvate + phosphate in the cytosol. phosphoenolpyruvate synthase (EC 2.7.9.2), encoded by ERR1022322.contigs.RAST.CDS.4008.
- beta D-glucose <-> D-glucose in the cytosol. aldose 1-epimerase (glucose), reversible (EC 5.1.3.3), encoded by ERR1022322.contigs.RAST.CDS.2342 or ERR1022322.contigs.RAST.CDS.2346 or ERR1022322.contigs.RAST.CDS.113 or ERR1022322.contigs.RAST.CDS.1025.
- ATP + D-glucose -> ADP + D-Glucose 6-phosphate + H+ in the cytosol. Hexokinase (D-Glucose:ATP) (EC 2.7.1.1, 2.7.1.2), encoded by ERR1022322.contigs.RAST.CDS.3078 or ERR1022322.contigs.RAST.CDS.1793 or ERR1022322.contigs.RAST.CDS.1650.
- D-Glucose 6-phosphate <-> beta-D-glucose 6-phosphate in the cytosol. alpha-D-Glucose 6-phosphate ketol-isomerase (EC 5.3.1.9), encoded by ERR1022322.contigs.RAST.CDS.1648 or ERR1022322.contigs.RAST.CDS.4081.
- beta-D-glucose 6-phosphate <-> D-Fructose 6-phosphate in the cytosol. beta-D-Glucose 6-phosphate ketol-isomerase (EC 5.3.1.9), encoded by ERR1022322.contigs.RAST.CDS.4081 or ERR1022322.contigs.RAST.CDS.1648.
- ATP + D-Fructose 6-phosphate -> ADP + D-Fructose 1,6-bisphosphate + H+ in the cytosol. Phosphofructokinase (EC 2.7.1.11), encoded by ERR1022322.contigs.RAST.CDS.4050 or ERR1022322.contigs.RAST.CDS.686.
- D-Fructose 1,6-bisphosphate <-> Dihydroxyacetone phosphate + Glyceraldehyde 3-phosphate in the cytosol. Fructose-Bisphosphate Aldolase (EC 4.1.2.13), encoded by ERR1022322.contigs.RAST.CDS.2242.
- Dihydroxyacetone phosphate <-> Glyceraldehyde 3-phosphate in the cytosol. Triose-Phosphate Isomerase (EC 5.3.1.1), encoded by ERR1022322.contigs.RAST.CDS.1140.
- Glyceraldehyde 3-phosphate + NAD+ + phosphate <-> 3-Phospho-D-glyceroyl phosphate + H+ + NADH in the cytosol. Glyceraldehyde-3-Phosphate Dehydrogenase (EC 1.2.1.12, 1.2.1.59), encoded by ERR1022322.contigs.RAST.CDS.1552.
- 3-Phospho-D-glycerate + ATP <-> 3-Phospho-D-glyceroyl phosphate + ADP in the cytosol. Phosphoglycerate Kinase (EC 2.7.2.3), encoded by ERR1022322.contigs.RAST.CDS.2119.
- D-Fructose 1,6-bisphosphate + H2O -> D-Fructose 6-phosphate + phosphate in the cytosol. Fructose-Bisphosphatase (EC 3.1.3.11), encoded by ERR1022322.contigs.RAST.CDS.2448.
- D-Glucose 6-phosphate <-> D-Fructose 6-phosphate in the cytosol. Glucose-6-Phosphate Isomerase (EC 5.3.1.9), encoded by ERR1022322.contigs.RAST.CDS.4081 or ERR1022322.contigs.RAST.CDS.1648.
- beta D-Glucose 1-phosphate <-> beta-D-glucose 6-phosphate in the cytosol. phosphoglucomutase (EC 5.4.2.2), encoded by ERR1022322.contigs.RAST.CDS.4082.
- D-Glucose 1-phosphate <-> D-Glucose 6-phosphate in the cytosol. Phosphoglucomutase (EC 5.4.2.2, 5.4.2.5, 5.4.2.8), encoded by ERR1022322.contigs.RAST.CDS.910.
- ATP + beta D-glucose -> ADP + beta-D-glucose 6-phosphate + H+ in the cytosol. ATPD-glucose 6-phosphotransferase (EC 2.7.1.1), encoded by ERR1022322.contigs.RAST.CDS.1650 or ERR1022322.contigs.RAST.CDS.1793 or ERR1022322.contigs.RAST.CDS.3078.
- dihydrolipoamide + NAD+ -> H+ + lipoamide + NADH in the cytosol. pyruvate dehydrogenase (dihydrolipoamide dehydrogenase) (EC 1.8.1.4), encoded by ERR1022322.contigs.RAST.CDS.1601 or (ERR1022322.contigs.RAST.CDS.2692 or ERR1022322.contigs.RAST.CDS.4020).
- ATP + D-Tagatose 6-phosphate -> ADP + H+ + D-Tagatose 1,6-biphosphate in the cytosol. Phosphofructokinase (EC 2.7.1.11), encoded by ERR1022322.contigs.RAST.CDS.4050 or ERR1022322.contigs.RAST.CDS.686.
- D-Glycerate 2-phosphate <-> 3-Phospho-D-glycerate in the cytosol. Phosphoglycerate Mutase (EC 5.4.2.1, 5.4.2.11, 5.4.2.12), encoded by ERR1022322.contigs.RAST.CDS.790 or ERR1022322.contigs.RAST.CDS.1904.